GMP biosynthesis in Suipraeoptans intestinalis

Class: Purine metabolism. Proteins placed by automatic annotation (unreviewed entries).

Sub-pathway: GMP from XMP (L-Gln route)
Step 1 of 1: GMP synthase (glutamine-hydrolyzing) (EC 6.3.5.2). Genes: guaA (FYJ34_04060, A0A6N7URS8)
  XMP + L-glutamine + ATP + H2O = GMP + L-glutamate + AMP + diphosphate + 2 H(+) [RHEA:11680]
